MapMan bin: Phytohormone action > ethylene > perception and signal transduction > signal transducer EIN2 kinase (CTR1)
Species: Fragaria vesca
Database: MapMan bin assignment (PLAZA 5.0)
Identifier: 11.5.2.5
Parent bin: Phytohormone action > ethylene > perception and signal transduction

Genes assigned to this bin (1):
- FvH4_6g17880
